Cell wall organisation > cellulose > cellulose synthase complex (CSC) > microtubule-dependent CSC insertion > microtubule-interacting protein (CC)
Arabidopsis thaliana, MapMan bin assignment (PLAZA 5.0)

Identifier: 21.1.1.4.1
Parent bin: Cell wall organisation > cellulose > cellulose synthase complex (CSC) > microtubule-dependent CSC insertion

Genes assigned to this bin (2):
- AT1G45688 (uncharacterized protein)
- AT5G42860 (late embryogenesis abundant protein, group 2)
